# Predicted complex C6orf15-PDYN-TIMM13-TIMM8A and others
Organism: Homo sapiens
Complex Portal accession: CPX-12465

Components:
- TIMM8A (Mitochondrial import inner membrane translocase subunit Tim8 A, UniProt O60220)
- PDYN (Proenkephalin-B, UniProt P01213)
- C6orf15 (Uncharacterized protein C6orf15, UniProt Q6UXA7)
- TIMM8B (Mitochondrial import inner membrane translocase subunit Tim8 B, UniProt Q9Y5J9)
- TIMM13 (Mitochondrial import inner membrane translocase subunit Tim13, UniProt Q9Y5L4)

hu.MAP: huMAP3_11333.1
Evidence: machine learning method evidence used in automatic assertion (ECO:0008004)